Organism: Physcomitrium patens
Source: MapMan bin assignment (MapMan store resource 542)

Genes assigned to this bin (2):
- pp3c8_13110v3.1
- pp3c6_18870v3.1

MapMan bin: Amino acid metabolism > amino acid degradation > cysteine > cysteine desulfhydrase
Identifier: 4.6.6.3
Parent bin: Amino acid metabolism > amino acid degradation > cysteine
